Lipid metabolism > lipid droplet-associated activities > associated factor (LDAP)
Glycine max, MapMan bin assignment (PLAZA 5.0)

Identifier: 5.9.5
Parent bin: Lipid metabolism > lipid droplet-associated activities

Genes assigned to this bin (8):
LOC100499806, LOC100816931, LOC100527222, LOC100500275, LOC100808646, LOC112935895, LOC102667791, LOC102666888
